Fatty acid elongation in Saccharomyces cerevisiae S288C
Subsystem of PanModel (Yeast-Species-GEMs, pan), a genome-scale metabolic model of Saccharomyces cerevisiae S288C. It holds 41 reactions and 8 genes.

reaction | equation | compartment | EC | gene rule | PMID
r_0844: peroxisomal acyl-CoA thioesterase | decanoyl-CoA + H2O => CoA + decanoate + H+ | peroxisome | 3.1.2.2 | TES1 | -
r_0845: peroxisomal acyl-CoA thioesterase | H2O + lauroyl-CoA => CoA + H+ + laurate | peroxisome | 3.1.2.2 | TES1 | -
r_0847: peroxisomal acyl-CoA thioesterase | H2O + palmitoyl-CoA => CoA + H+ + palmitate | peroxisome | 3.1.2.2 | TES1 | -
r_0848: peroxisomal acyl-CoA thioesterase | H2O + myristoyl-CoA => CoA + H+ + myristate | peroxisome | 3.1.2.2 | TES1 | -
r_0849: peroxisomal acyl-CoA thioesterase | H2O + stearoyl-CoA => CoA + H+ + stearate | peroxisome | 3.1.2.2 | TES1 | -
r_0850: peroxisomal acyl-CoA thioesterase | H2O + octanoyl-CoA => CoA + H+ + octanoate | peroxisome | 3.1.2.2 | TES1 | -
r_2151: enoyl-ACP reductase (butanoyl-ACP) | H+ + NADPH + trans-but-2-enoyl-ACP => NADP(+) + butanoyl-ACP | mitochondrion | 1.3.1.104 | ETR1 | -
r_2152: enoyl-ACP reductase (hexanoyl-ACP) | H+ + NADPH + trans-hex-2-enoyl-ACP => NADP(+) + hexanoyl-ACP | mitochondrion | 1.3.1.104 | ETR1 | -
r_2153: enoyl-ACP reductase (octanoyl-ACP) | H+ + NADPH + trans-oct-2-enoyl-ACP => NADP(+) + octanoyl-ACP | mitochondrion | 1.3.1.104 | ETR1 | -
r_2154: elongase I (3-oxotetradecanoyl-CoA) | lauroyl-CoA + malonyl-CoA + H+ => CO2 + CoA + 3-oxotetradecanoyl-CoA | endoplasmic reticulum membrane | 2.3.1.199 | ELO1 | -
r_2161: B-ketoacyl-CoA reductase ((S)-3-hydroxytetradecanoyl-CoA) | H+ + 3-oxotetradecanoyl-CoA + NADPH => NADP(+) + (S)-3-hydroxytetradecanoyl-CoA | endoplasmic reticulum membrane | 1.1.1.330 | IFA38 | -
r_2168: B-hydroxyacyl-CoA dehydratase (trans-tetradec-2-enoyl-CoA) | (S)-3-hydroxytetradecanoyl-CoA <=> H2O + trans-tetradec-2-enoyl-CoA | endoplasmic reticulum membrane | 4.2.1.134 | PHS1 | -
r_2175: trans-2-enoyl-CoA reductase (n-C14:0CoA) | H+ + NADPH + trans-tetradec-2-enoyl-CoA => myristoyl-CoA + NADP(+) | endoplasmic reticulum membrane | 1.3.1.93 | TSC13 | -
r_2155: elongase I (3-oxopalmitoyl-CoA) | malonyl-CoA + H+ + myristoyl-CoA => CO2 + CoA + 3-oxopalmitoyl-CoA | endoplasmic reticulum membrane | 2.3.1.199 | ELO1 | -
r_2162: B-ketoacyl-CoA reductase ((S)-3-hydroxypalmitoyl-CoA) | H+ + 3-oxopalmitoyl-CoA + NADPH => NADP(+) + (S)-3-hydroxypalmitoyl-CoA | endoplasmic reticulum membrane | 1.1.1.330 | IFA38 | -
r_2169: B-hydroxyacyl-CoA dehydratase (trans-hexadec-2-enoyl-CoA) | (S)-3-hydroxypalmitoyl-CoA <=> H2O + trans-hexadec-2-enoyl-CoA | endoplasmic reticulum membrane | 4.2.1.134 | PHS1 | -
r_2176: trans-2-enoyl-CoA reductase (n-C16:0CoA) | H+ + NADPH + trans-hexadec-2-enoyl-CoA => palmitoyl-CoA + NADP(+) | endoplasmic reticulum membrane | 1.3.1.93 | TSC13 | -
r_2156: elongase II (3-oxooctadecanoyl-CoA) | malonyl-CoA + H+ + palmitoyl-CoA => CO2 + CoA + 3-oxooctadecanoyl-CoA | endoplasmic reticulum membrane | 2.3.1.199 | ELO2 | -
r_2163: B-ketoacyl-CoA reductase (3-hydroxyoctadecanoyl-CoA) | H+ + 3-oxooctadecanoyl-CoA + NADPH => NADP(+) + 3-hydroxyoctadecanoyl-CoA | endoplasmic reticulum membrane | 1.1.1.330 | IFA38 | -
r_2170: B-hydroxyacyl-CoA dehydratase (trans-octadec-2-enoyl-CoA) | 3-hydroxyoctadecanoyl-CoA <=> H2O + trans-octadec-2-enoyl-CoA | endoplasmic reticulum membrane | 4.2.1.134 | PHS1 | -
r_2177: trans-2-enoyl-CoA reductase (n-C18:0CoA) | H+ + NADPH + trans-octadec-2-enoyl-CoA => stearoyl-CoA + NADP(+) | endoplasmic reticulum membrane | 1.3.1.93 | TSC13 | -
r_2157: elongase II or III (3-oxoicosanoyl-CoA) | malonyl-CoA + H+ + stearoyl-CoA => CO2 + CoA + 3-oxoicosanoyl-CoA | endoplasmic reticulum membrane | 2.3.1.199 | ELO2 or ELO3 | -
r_2164: B-ketoacyl-CoA reductase (3-hydroxyicosanoyl-CoA) | H+ + 3-oxoicosanoyl-CoA + NADPH => NADP(+) + 3-hydroxyicosanoyl-CoA | endoplasmic reticulum membrane | 1.1.1.330 | IFA38 | -
r_2171: B-hydroxyacyl-CoA dehydratase (trans-icos-2-enoyl-CoA) | 3-hydroxyicosanoyl-CoA <=> H2O + trans-icos-2-enoyl-CoA | endoplasmic reticulum membrane | 4.2.1.134 | PHS1 | -
r_2178: trans-2-enoyl-CoA reductase (n-C20:0CoA) | H+ + NADPH + trans-icos-2-enoyl-CoA => icosanoyl-CoA + NADP(+) | endoplasmic reticulum membrane | 1.3.1.93 | TSC13 | -
r_2158: elongase II or III (3-oxodocosanoyl-CoA) | malonyl-CoA + H+ + icosanoyl-CoA => CO2 + CoA + 3-oxodocosanoyl-CoA | endoplasmic reticulum membrane | 2.3.1.199 | ELO2 or ELO3 | -
r_2165: B-ketoacyl-CoA reductase (3-hydroxydocosanoyl-CoA) | H+ + 3-oxodocosanoyl-CoA + NADPH => NADP(+) + 3-hydroxydocosanoyl-CoA | endoplasmic reticulum membrane | 1.1.1.330 | IFA38 | -
r_2172: B-hydroxyacyl-CoA dehydratase (trans-docos-2-enoyl-CoA) | 3-hydroxydocosanoyl-CoA <=> H2O + trans-docos-2-enoyl-CoA | endoplasmic reticulum membrane | 4.2.1.134 | PHS1 | -
r_2179: trans-2-enoyl-CoA reductase (n-C22:0CoA) | H+ + NADPH + trans-docos-2-enoyl-CoA => docosanoyl-CoA + NADP(+) | endoplasmic reticulum membrane | 1.3.1.93 | TSC13 | -
r_2159: elongase II or III (3-oxotetracosanoyl-CoA) | malonyl-CoA + H+ + docosanoyl-CoA => CO2 + CoA + 3-oxotetracosanoyl-CoA | endoplasmic reticulum membrane | 2.3.1.199 | ELO2 or ELO3 | -
r_2166: B-ketoacyl-CoA reductase (3-hydroxytetracosanoyl-CoA) | H+ + 3-oxotetracosanoyl-CoA + NADPH => NADP(+) + 3-hydroxytetracosanoyl-CoA | endoplasmic reticulum membrane | 1.1.1.330 | IFA38 | -
r_2173: B-hydroxyacyl-CoA dehydratase (trans-tetracos-2-enoyl-CoA) | 3-hydroxytetracosanoyl-CoA <=> H2O + trans-tetracos-2-enoyl-CoA | endoplasmic reticulum membrane | 4.2.1.134 | PHS1 | -
r_2180: trans-2-enoyl-CoA reductase (n-C24:0CoA) | H+ + NADPH + trans-tetracos-2-enoyl-CoA => tetracosanoyl-CoA + NADP(+) | endoplasmic reticulum membrane | 1.3.1.93 | TSC13 | -
r_2160: elongase III (3-oxohexacosanoyl-CoA) | malonyl-CoA + H+ + tetracosanoyl-CoA => CO2 + CoA + 3-oxohexacosanoyl-CoA | endoplasmic reticulum membrane | 2.3.1.199 | ELO3 | -
r_2167: B-ketoacyl-CoA reductase ((S)-3-hydroxyhexacosanoyl-CoA) | H+ + 3-oxohexacosanoyl-CoA + NADPH => NADP(+) + (S)-3-hydroxyhexacosanoyl-CoA | endoplasmic reticulum membrane | 1.1.1.330 | IFA38 | -
r_2174: B-hydroxyacyl-CoA dehydratase (trans-hexacos-2-enoyl-CoA) | (S)-3-hydroxyhexacosanoyl-CoA <=> H2O + trans-hexacos-2-enoyl-CoA | endoplasmic reticulum membrane | 4.2.1.134 | PHS1 | -
r_2181: trans-2-enoyl-CoA reductase (n-C26:0CoA) | H+ + NADPH + trans-hexacos-2-enoyl-CoA => NADP(+) + hexacosanoyl-CoA | endoplasmic reticulum membrane | 1.3.1.93 | TSC13 | -
r_2232: peroxisomal acyl-CoA thioesterase (4:0) | H2O + butanoyl-CoA => CoA + H+ + butyrate | peroxisome | 3.1.2.2 | TES1 | -
r_2233: peroxisomal acyl-CoA thioesterase (6:0) | H2O + hexanoyl-CoA => CoA + H+ + hexanoate | peroxisome | 3.1.2.2 | TES1 | -
r_2234: peroxisomal acyl-CoA thioesterase (16:1) | H2O + palmitoleoyl-CoA(4-) => CoA + H+ + palmitoleate | peroxisome | 3.1.2.2 | TES1 | -
r_2235: peroxisomal acyl-CoA thioesterase (18:1) | H2O + oleoyl-CoA => CoA + H+ + oleate | peroxisome | 3.1.2.2 | TES1 | -